KBase model GCF_000222305.1: Fatty acid biosynthesis
Organism: Borreliella bissettiae DN127
5 reactions and 2 genes.
The model file names no subsystems; reactions are grouped by the subsystem or pathway that their identifiers have in BiGG, VMH, KEGG or MetaCyc, so a group may be only a fragment of its pathway.

1. fatty-acid--CoA ligase (hexadecenoate), peroxisomal (rxn09450_c0)
   ATP + CoA + hexadecenoate -> PPi + AMP + Hexadecenoyl-CoA  (cytosol)
   Genes: BBIDN127_RS00670 and BBIDN127_RS02935

2. Palmitate:CoA ligase (AMP-forming) (rxn00947_c0), EC 6.2.1.3
   ATP + CoA + Palmitate -> PPi + AMP + H+ + Palmitoyl-CoA  (cytosol)
   Genes: BBIDN127_RS00670 and BBIDN127_RS02935

3. FabH (rxn08766_c0), EC 2.3.1.180
   CoA + CO2 + Acetoacetyl-ACP -> Acetyl-CoA + Malonyl-acyl-carrierprotein-  (cytosol)

4. fatty-acyl-ACP synthase (n-C16:1ACP), mitochondrial (rxn09430_c0)
   3 H2O + 3 NADP + CO2 + ACP + Hexadecenoyl-ACP -> 3 NADPH + O2 + 2 H+ + Myristoyl-ACP + Malonyl-acyl-carrierprotein-  (cytosol)

5. fatty-acyl-ACP synthase (n-C14:0ACP), mitochondrial (rxn09436_c0)
   H2O + 2 NADP + CO2 + Myristoyl-ACP + ACP -> 2 NADPH + 2 H+ + Dodecanoyl-ACP + Malonyl-acyl-carrierprotein-  (cytosol)

Genes: BBIDN127_RS00670, BBIDN127_RS02935